# Amino acid metabolism > degradation > aromatic amino acid > tyrosine > maleylacetoacetate isomerase

Organism: Asparagus officinalis
Source: MapMan bin assignment (PLAZA 5.0)

Genes assigned to this bin (2):
- evm.TU.AsparagusV1_02.534.V1.1
- evm.TU.AsparagusV1_09.422.V1.1

Identifier: 4.2.8.4.3
Parent bin: Amino acid metabolism > degradation > aromatic amino acid > tyrosine
